Organism: Magnetospirillum molischianum DSM 120. Proteins placed by automatic annotation (unreviewed entries).

Sub-pathway: phenylpyruvate from prephenate
Step 1 of 1: prephenate dehydratase (EC 4.2.1.51). Genes: pheA (PHAMO_280196, H8FTH4)
  prephenate + H(+) = 3-phenylpyruvate + CO2 + H2O [RHEA:21648]

Pathway: L-phenylalanine biosynthesis (amino-acid biosynthesis) in Magnetospirillum molischianum DSM 120.
